A KEGG organism pathway
Organism: Shewanella sp. FDAARGOS_354 (Prokaryotes > Bacteria > other Gammaproteobacteria > Shewanella)
Genes are placed on KEGG's reference pathway by orthology. The organism may not use every step.

## Reactions
1-Hydroxymethylnaphthalene => 1-Naphthaldehyde. 1-Hydroxymethylnaphthalene + NAD+ <=> 1-Naphthaldehyde + NADH + H+ (R06917, EC 1.1.1.1). Catalysed by S-(hydroxymethyl)glutathione dehydrogenase / alcohol dehydrogenase: CEQ32_03615; acetaldehyde dehydrogenase / alcohol dehydrogenase: CEQ32_06065; alcohol dehydrogenase: CEQ32_08685.
(2-Naphthyl)methanol => 2-Naphthaldehyde. (2-Naphthyl)methanol + NAD+ <=> 2-Naphthaldehyde + NADH + H+ (R06927, EC 1.1.1.1). Catalysed by S-(hydroxymethyl)glutathione dehydrogenase / alcohol dehydrogenase: CEQ32_03615; acetaldehyde dehydrogenase / alcohol dehydrogenase: CEQ32_06065; alcohol dehydrogenase: CEQ32_08685.

The pathway described above: Naphthalene degradation - Shewanella sp. FDAARGOS_354
KEGG pathway shf00626
Class: Metabolism > Xenobiotics biodegradation and metabolism
